Organism: Naematelia encephala. Proteins placed by automatic annotation (unreviewed entries).

Sub-pathway: AMP from IMP
Step 1 of 2: adenylosuccinate synthase (EC 6.3.4.4). Genes: BCR39DRAFT_511514 (A0A1Y2BLP9)
  IMP + L-aspartate + GTP = N(6)-(1,2-dicarboxyethyl)-AMP + GDP + phosphate + 2 H(+) [RHEA:15753]
Step 2 of 2: adenylosuccinate lyase (EC 4.3.2.2). Genes: BCR39DRAFT_490221 (A0A1Y2BIY9)
  (2S)-2-[5-amino-1-(5-phospho-beta-D-ribosyl)imidazole-4-carboxamido]succinate = 5-amino-1-(5-phospho-beta-D-ribosyl)imidazole-4-carboxamide + fumarate [RHEA:23920]
  N(6)-(1,2-dicarboxyethyl)-AMP = fumarate + AMP [RHEA:16853]

Pathway: AMP biosynthesis via de novo pathway (purine metabolism) in Naematelia encephala.
